Ubiquinone biosynthesis in Aspergillus uvarum CBS 121591

Class: Cofactor biosynthesis. Proteins placed by automatic annotation (unreviewed entries).

Member: 2-methoxy-6-polyprenyl-1,4-benzoquinol methylase (EC 2.1.1.201). Genes: COQ5 (BO82DRAFT_344367, A0A319CGE0)
  a 2-methoxy-6-(all-trans-polyprenyl)benzene-1,4-diol + S-adenosyl-L-methionine = a 5-methoxy-2-methyl-3-(all-trans-polyprenyl)benzene-1,4-diol + S-adenosyl-L-homocysteine + H(+) [RHEA:28286]
Member: 3-demethylubiquinol 3-O-methyltransferase (EC 2.1.1.64); polyprenyldihydroxybenzoate methyltransferase (EC 2.1.1.114). Genes: COQ3 (BO82DRAFT_355113, A0A319CBG1)
  a 3-demethylubiquinol + S-adenosyl-L-methionine = a ubiquinol + S-adenosyl-L-homocysteine + H(+) [RHEA:44380]
  a 3-demethylubiquinone + S-adenosyl-L-methionine = a ubiquinone + S-adenosyl-L-homocysteine [RHEA:81215]
  a 3,4-dihydroxy-5-(all-trans-polyprenyl)benzoate + S-adenosyl-L-methionine = a 4-hydroxy-3-methoxy-5-(all-trans-polyprenyl)benzoate + S-adenosyl-L-homocysteine + H(+) [RHEA:44452]
Member: 4-hydroxybenzoate polyprenyltransferase (EC 2.5.1.39). Genes: BO82DRAFT_373269 (A0A319CX84)
  an all-trans-polyprenyl diphosphate + 4-hydroxybenzoate = a 4-hydroxy-3-(all-trans-polyprenyl)benzoate + diphosphate [RHEA:44504]
Member: 3-demethoxyubiquinol 3-hydroxylase (EC 1.14.99.60). Genes: COQ7 (BO82DRAFT_351597, A0A319CG13)
  a 5-methoxy-2-methyl-3-(all-trans-polyprenyl)benzene-1,4-diol + AH2 + O2 = a 3-demethylubiquinol + A + H2O [RHEA:50908]
Member: 4-hydroxy-3-methoxy-5-polyprenylbenzoate decarboxylase (EC 4.1.1.130). Genes: COQ4 (BO82DRAFT_433129, A0A319DN57)
  a 4-hydroxy-3-methoxy-5-(all-trans-polyprenyl)benzoate + H(+) = a 2-methoxy-6-(all-trans-polyprenyl)phenol + CO2 [RHEA:81179]
Member: 4-hydroxy-3-polyprenylbenzoate 5-hydroxylase (EC 1.14.15.45); 2-methoxy-6-polyprenylphenol 4-hydroxylase (EC 1.14.15.46). Genes: COQ6 (BO82DRAFT_304736, A0A319CNE8)
  a 4-hydroxy-3-(all-trans-polyprenyl)benzoate + 2 reduced [2Fe-2S]-[ferredoxin] + O2 + 2 H(+) = a 3,4-dihydroxy-5-(all-trans-polyprenyl)benzoate + 2 oxidized [2Fe-2S]-[ferredoxin] + H2O [RHEA:81195]
  a 2-methoxy-6-(all-trans-polyprenyl)phenol + 2 reduced [2Fe-2S]-[ferredoxin] + O2 + 2 H(+) = a 2-methoxy-6-(all-trans-polyprenyl)benzene-1,4-diol + 2 oxidized [2Fe-2S]-[ferredoxin] + H2O [RHEA:81183]
Other members. Genes: BO82DRAFT_352133 (A0A319CFY2)
